Ectoine biosynthesis in Streptomyces vietnamensis

Class: Amine and polyamine biosynthesis. Proteins placed by automatic annotation (unreviewed entries).

Sub-pathway: L-ectoine from L-aspartate 4-semialdehyde
Step 1 of 3: diaminobutyrate--2-oxoglutarate transaminase (EC 2.6.1.76). Genes: SVTN_02530 (A0A0B5HN20)
  L-2,4-diaminobutanoate + 2-oxoglutarate = L-aspartate 4-semialdehyde + L-glutamate [RHEA:11160]
Step 2 of 3: diaminobutyrate acetyltransferase (EC 2.3.1.178). Genes: ectA (SVTN_02525, A0A0B5I5F9)
  L-2,4-diaminobutanoate + acetyl-CoA = (2S)-4-acetamido-2-aminobutanoate + CoA + H(+) [RHEA:16901]
Step 3 of 3: ectoine synthase (EC 4.2.1.108). Genes: ectC (SVTN_02535, A0A0B5HSQ3)
  (2S)-4-acetamido-2-aminobutanoate = L-ectoine + H2O [RHEA:17281]
